Urate degradation in Roseovarius indicus

Class: Purine metabolism. Proteins placed by automatic annotation (unreviewed entries).

Other members. Genes: XM52_17820 (A0A0T5P5A3)
